L-valine degradation in Nocardia donostiensis

Class: Amino-acid degradation. Proteins placed by automatic annotation (unreviewed entries).

Member: 3-hydroxyisobutyrate dehydrogenase (EC 1.1.1.31). Genes: B0T46_19895 (A0A1W0AWJ4)
  3-hydroxy-2-methylpropanoate + NAD(+) = 2-methyl-3-oxopropanoate + NADH + H(+) [RHEA:17681]
